# Non-homologous end-joining - Lodderomyces beijingensis
KEGG pathway lbg03450
Organism: Lodderomyces beijingensis (Eukaryotes > Fungi > Ascomycetes > Pichiomycetes)
The steps and any description are KEGG's general ones. This genome's genes are matched to them by orthology.
Class: Genetic Information Processing > Replication and repair

Nonhomologous end joining (NHEJ) eliminates DNA double-strand breaks (DSBs) by direct ligation. NHEJ involves binding of the KU heterodimer to double-stranded DNA ends, recruitment of DNA-PKcs (MRX complex in yeast), processing of ends, and recruitment of the DNA ligase IV (LIG4)-XRCC4 complex, which brings about ligation. A recent study shows that bacteria accomplish NHEJ using just two proteins (Ku and DNA ligase), whereas eukaryotes require many factors. NHEJ repairs DSBs at all stages of the cell cycle, bringing about the ligation of two DNA DSBs without the need for sequence homology, and so is error-prone.

Genes
CAS1 (92205942): (RefSeq) uncharacterized protein [K10884]
YKU80 (92206018): (RefSeq) uncharacterized protein [K10885]
LIG4 (92209781): (RefSeq) uncharacterized protein [K10777; EC 6.5.1.1]
RAD50 (92208463): (RefSeq) uncharacterized protein [K10866; EC 3.6.-.-]
MRE11 (92211006): (RefSeq) uncharacterized protein [K10865]
LODBEIA_P16030 (92206799): (RefSeq) uncharacterized protein [K04799; EC 3.1.-.-]
